One subsystem of Photobacterium_phosphoreum_MAG_03__testmultiplegenomes_RAST_fbamodel_SEED_model (TheMEMOLab/SalmonMicrobialGenomeAtlas_SMGA), a genome-scale metabolic model of Photobacterium phosphoreum: 8 reactions and 13 genes.
The model file names no subsystems; reactions are grouped by the subsystem or pathway that their identifiers have in BiGG, VMH, KEGG or MetaCyc, so a group may be only a fragment of its pathway.

1. D-Fructose 1-phosphate D-glyceraldehyde-3-phosphate-lyase, EC 4.1.2.13
   D-fructose-1-phosphate ⇌ Glycerone-phosphate + D-Glyceraldehyde  (cytosol_0)
   Genes: Photobacterium_phosphoreum_MAG_03__testmultiplegenomes.RAST.CDS.1656

2. Protein-N(pai)-phosphohistidine:sugar N(pai)-phosphotransferase, EC 2.7.1.69
   L-Sorbose + Protein N-pros-phosphohistidine ⇌ L-Sorbose 1P + Protein histidine  (cytosol_0)
   Genes: Photobacterium_phosphoreum_MAG_03__testmultiplegenomes.RAST.CDS.2352

3. ATP:D-fructose-1-phosphate 6-phosphotransferase, EC 2.7.1.56
   ATP + D-fructose-1-phosphate → ADP + H+ + D-fructose-1,6-bisphosphate  (cytosol_0)
   Genes: Photobacterium_phosphoreum_MAG_03__testmultiplegenomes.RAST.CDS.2553

4. GDP-L-fucose:NADP+ 4-oxidoreductase (3,5-epimerizing), EC 1.1.1.271
   NADP + GDP-L-fucose ⇌ NADPH + H+ + GDP-4-dehydro-D-rhamnose  (cytosol_0)
   Genes: Photobacterium_phosphoreum_MAG_03__testmultiplegenomes.RAST.CDS.2342 or Photobacterium_phosphoreum_MAG_03__testmultiplegenomes.RAST.CDS.2316

5. D-Mannose 6-phosphate 1,6-phosphomutase, EC 5.4.2.8
   D-mannose-6-phosphate ⇌ D-Mannose1-phosphate  (cytosol_0)
   Genes: Photobacterium_phosphoreum_MAG_03__testmultiplegenomes.RAST.CDS.2338 or Photobacterium_phosphoreum_MAG_03__testmultiplegenomes.RAST.CDS.7 or Photobacterium_phosphoreum_MAG_03__testmultiplegenomes.RAST.CDS.2312 or Photobacterium_phosphoreum_MAG_03__testmultiplegenomes.RAST.CDS.4329

6. GTP:alpha-D-mannose-1-phosphate guanylyltransferase, EC 2.7.7.13
   GTP + D-Mannose1-phosphate → PPi + GDP-mannose  (cytosol_0)
   Genes: Photobacterium_phosphoreum_MAG_03__testmultiplegenomes.RAST.CDS.2314 or Photobacterium_phosphoreum_MAG_03__testmultiplegenomes.RAST.CDS.2340

7. GDP mannose 4 6 hydro lyase GDP 4 dehydro 6 deoxy D mannose forming, EC 4.2.1.47
   GDP-mannose → H2O + GDP-4-dehydro-D-rhamnose  (cytosol_0)
   Genes: Photobacterium_phosphoreum_MAG_03__testmultiplegenomes.RAST.CDS.2343 or Photobacterium_phosphoreum_MAG_03__testmultiplegenomes.RAST.CDS.2317

8. GDP:D-mannose-1-phosphate guanylyltransferase, EC 2.7.7.22
   GDP + D-Mannose1-phosphate → Phosphate + GDP-mannose  (cytosol_0)
   Genes: Photobacterium_phosphoreum_MAG_03__testmultiplegenomes.RAST.CDS.2340 or Photobacterium_phosphoreum_MAG_03__testmultiplegenomes.RAST.CDS.2314

Subsystem: Fructose and mannose metabolism